Organism: Desulfobacula toluolica Tol2, genome GCF_000307105.1 (Thermodesulfobacteriota); 4 of 4 orthologous groups of one pathway present.

- SerA, Phosphoglycerate dehydrogenase (COG0111; EC 1.1.1.95): TOL2_RS10080 (WP_014957371.1, 526 aa), TOL2_RS25645 (WP_014958561.1, 95 aa), TOL2_RS25650 (WP_014958562.1, 143 aa)
  (2R)-3-phosphoglycerate + NAD(+) = 3-phosphooxypyruvate + NADH + H(+)
- SerC, Phosphoserine aminotransferase (COG1932; EC 2.6.1.52): TOL2_RS10075 (WP_014957370.1, 362 aa)
  (1) O-phospho-L-serine + 2-oxoglutarate = 3-phosphooxypyruvate + L-glutamate. (2) 4-(phosphooxy)-L-threonine + 2-oxoglutarate = (R)-3-hydroxy-2-oxo-4-phosphooxybutanoate + L-glutamate
- SerB, Phosphoserine phosphatase (COG0560; EC 3.1.3.3): TOL2_RS13435 (WP_014957968.1, 201 aa), TOL2_RS20025 (WP_014959100.1, 415 aa)
  (1) O-phospho-L-serine + H2O = L-serine + phosphate. (2) O-phospho-D-serine + H2O = D-serine + phosphate
- GlyA, Glycine/serine hydroxymethyltransferase (COG0112; EC 2.1.2.1): TOL2_RS17980 (WP_014958719.1, 414 aa), TOL2_RS21165 (WP_014959318.1, 894 aa)
  (6R)-5,10-methylene-5,6,7,8-tetrahydrofolate + glycine + H2O = (6S)-5,6,7,8-tetrahydrofolate + L-serine

Pathway or system: Serine biosynthesis.
